A KEGG organism pathway
Organism: Edaphobacter sp. 12200R-103 (Prokaryotes > Bacteria > Acidobacteriota > Edaphobacter)
The steps and any description are KEGG's general ones. This genome's genes are matched to them by orthology.

## Genes
  fliE (GWR55_04970): flagellar hook-basal body complex protein FliE [K02408]
  fliF (GWR55_04965): flagellar M-ring protein FliF [K02409]
  fliG (GWR55_04960): flagellar motor switch protein FliG [K02410]
  GWR55_04955: hypothetical protein [K02411]
  GWR55_04950: FliI/YscN family ATPase [K02412; EC 7.4.2.8]
  GWR55_04925: flagellar basal body-associated FliL family protein [K02415]
  GWR55_04880: hypothetical protein [K02416]
  GWR55_04875: FliM/FliN family flagellar motor switch protein [K02417]
  GWR55_04920: FliM/FliN family flagellar motor switch protein [K02417]
  GWR55_04915: flagellar biosynthetic protein FliO [K02418]
  fliP (GWR55_04910): flagellar type III secretion system pore protein FliP [K02419]
  GWR55_04905: flagellar biosynthetic protein FliQ [K02420]
  GWR55_04900: flagellar biosynthetic protein FliR [K02421]
  flhA (GWR55_04890): flagellar biosynthesis protein FlhA [K02400]
  GWR55_04895: EscU/YscU/HrcU family type III secretion system export apparatus switch protein [K02401]
  flgB (GWR55_04980): flagellar basal body rod protein FlgB [K02387]
  flgC (GWR55_04975): flagellar basal body rod protein FlgC [K02388]
  GWR55_04935: flagellar hook capping protein [K02389]
  GWR55_04930: flagellar hook protein FlgE [K02390]
  GWR55_04145: flagellar hook basal-body protein [K02391]
  flgG (GWR55_04140): flagellar basal-body rod protein FlgG [K02392]
  GWR55_04130: flagellar basal body L-ring protein FlgH [K02393]
  GWR55_04125: flagellar basal body P-ring protein FlgI [K02394]
  GWR55_04120: hypothetical protein [K02395]
  flgK (GWR55_03385): flagellar hook-associated protein FlgK [K02396]
  flgL (GWR55_03380): flagellar hook-associated protein 3 [K02397]
  GWR55_05935: flagellin [K02406]
  fliD (GWR55_05940): flagellar filament capping protein FliD [K02407]
  fliS (GWR55_05945): flagellar export chaperone FliS [K02422]
  GWR55_05925: flagellar motor protein [K02556]
  GWR55_05920: OmpA family protein [K02557]
  flgM (GWR55_03390): flagellar biosynthesis anti-sigma factor FlgM [K02398]
  rpoD (GWR55_15070): RNA polymerase sigma factor RpoD [K03086]
  rpoN (GWR55_01900): RNA polymerase factor sigma-54 [K03092]
  GWR55_04885: FliA/WhiG family RNA polymerase sigma factor [K02405]

The pathway described above: Flagellar assembly - Edaphobacter sp. 12200R-103
KEGG pathway eda02040
Class: Cellular Processes > Cell motility
